DTTP biosynthesis in Colletotrichum sidae

Class: Pyrimidine metabolism. Proteins placed by automatic annotation (unreviewed entries).

Member: thymidylate synthase (EC 2.1.1.45). Genes: THYA (C8034_v009269, A0A4V3I1L6)
  dUMP + (6R)-5,10-methylene-5,6,7,8-tetrahydrofolate = 7,8-dihydrofolate + dTMP [RHEA:12104]
